Riboflavin biosynthesis in Chlorobaculum limnaeum

Class: Cofactor biosynthesis. Proteins placed by automatic annotation (unreviewed entries).

Sub-pathway: 2-hydroxy-3-oxobutyl phosphate from D-ribulose 5-phosphate
Step 1 of 1: 3,4-dihydroxy-2-butanone-4-phosphate synthase (EC 4.1.99.12). Genes: ribB (BIU88_10850, A0A1D8D3U9)
  D-ribulose 5-phosphate = (2S)-2-hydroxy-3-oxobutyl phosphate + formate + H(+) [RHEA:18457]
Step 1 of 1: 3,4-dihydroxy-2-butanone-4-phosphate synthase (EC 4.1.99.12); GTP cyclohydrolase II (EC 3.5.4.25). Genes: ribBA (BIU88_02725, A0A1D8CZD9)
  D-ribulose 5-phosphate = (2S)-2-hydroxy-3-oxobutyl phosphate + formate + H(+) [RHEA:18457]
  GTP + 4 H2O = 2,5-diamino-6-hydroxy-4-(5-phosphoribosylamino)-pyrimidine + formate + 2 phosphate + 3 H(+) [RHEA:23704]

Sub-pathway: 5-amino-6-(D-ribitylamino)uracil from GTP
Step 2 of 4: diaminohydroxyphosphoribosylaminopyrimidine deaminase (EC 3.5.4.26); 5-amino-6-(5-phosphoribosylamino)uracil reductase (EC 1.1.1.193). Genes: BIU88_07390 (A0A1D8D5V5)
  2,5-diamino-6-hydroxy-4-(5-phosphoribosylamino)-pyrimidine + H2O + H(+) = 5-amino-6-(5-phospho-D-ribosylamino)uracil + NH4(+) [RHEA:21868]
  5-amino-6-(5-phospho-D-ribitylamino)uracil + NADP(+) = 5-amino-6-(5-phospho-D-ribosylamino)uracil + NADPH + H(+) [RHEA:17845]

Sub-pathway: riboflavin from 2-hydroxy-3-oxobutyl phosphate and 5-amino-6-(D-ribitylamino)uracil
Step 1 of 2: 6,7-dimethyl-8-ribityllumazine synthase (EC 2.5.1.78). Genes: ribH (BIU88_10915, A0A1D8D9J2)
  (2S)-2-hydroxy-3-oxobutyl phosphate + 5-amino-6-(D-ribitylamino)uracil = 6,7-dimethyl-8-(1-D-ribityl)lumazine + phosphate + 2 H2O + H(+) [RHEA:26152]
